A KEGG organism pathway
Organism: Orbus sturtevantii (Prokaryotes > Bacteria > other Gammaproteobacteria > Orbus)
Genes are placed on KEGG's reference pathway by orthology. The organism may not use every step.
Only part of this genome's gene assignments is listed here.

Reaction sequence 1 (genes listed for only part of it)
1) L-Glutamate => L-Glutamyl-tRNA(Glu). tRNA(Glu) + L-Glutamate + ATP <=> L-Glutamyl-tRNA(Glu) + Diphosphate + AMP (R05578, EC 6.1.1.17). Catalysed by glutamyl-tRNA synthetase: gltX (RHO12_08080).
2) L-Glutamyl-tRNA(Glu) => (S)-4-Amino-5-oxopentanoate. L-Glutamyl-tRNA(Glu) + NADPH + H+ <=> (S)-4-Amino-5-oxopentanoate + tRNA(Glu) + NADP+ (R04109, EC 1.2.1.70). Catalysed by glutamyl-tRNA reductase: hemA (RHO12_02895).
3) (S)-4-Amino-5-oxopentanoate => 5-Aminolevulinate. 5-Aminolevulinate <=> (S)-4-Amino-5-oxopentanoate (R02272, EC 5.4.3.8). Catalysed by glutamate-1-semialdehyde 2,1-aminomutase: hemL (RHO12_01555).
4) 5-Aminolevulinate => Porphobilinogen. 2 5-Aminolevulinate <=> Porphobilinogen + 2 H2O (R00036, EC 4.2.1.24). Catalysed by porphobilinogen synthase: hemB (RHO12_11030).
5) Porphobilinogen => Hydroxymethylbilane. 4 Porphobilinogen + H2O <=> Hydroxymethylbilane + 4 Ammonia (R00084, EC 2.5.1.61). Catalysed by hydroxymethylbilane synthase: hemC (RHO12_00155).
6) Hydroxymethylbilane => Uroporphyrinogen III. Reaction R03165.
7) Uroporphyrinogen III => Coproporphyrinogen III. Uroporphyrinogen III <=> Coproporphyrinogen III + 4 CO2 (R03197, EC 4.1.1.37). Catalysed by uroporphyrinogen decarboxylase: hemE (RHO12_09050).
8) Coproporphyrinogen III => Protoporphyrinogen IX. Coproporphyrinogen III + 2 S-Adenosyl-L-methionine <=> Protoporphyrinogen IX + 2 CO2 + 2 L-Methionine + 2 5'-Deoxyadenosine (R06895, EC 1.3.98.3). Catalysed by oxygen-independent coproporphyrinogen III oxidase: hemN (RHO12_11270).
9) Protoporphyrinogen IX => Protoporphyrin. Protoporphyrinogen IX + 3 Quinone <=> Protoporphyrin + 3 Hydroquinone (R09489, EC 1.3.5.3). Catalysed by menaquinone-dependent protoporphyrinogen oxidase: hemG (RHO12_10180).
10) Protoporphyrin => Heme. Protoporphyrin + Fe2+ <=> Heme + 2 H+ (R00310, EC 4.98.1.1). Catalysed by protoporphyrin/coproporphyrin ferrochelatase: hemH (RHO12_10130).

Reaction sequence 2 (genes listed for only part of it)
1) L-Glutamyl-tRNA(Glu) => (S)-4-Amino-5-oxopentanoate. Reaction R04109 (hemA), as in step 2 of reaction sequence 1.
2) (S)-4-Amino-5-oxopentanoate => 5-Aminolevulinate. Reaction R02272 (hemL), as in step 3 of reaction sequence 1.
3) 5-Aminolevulinate => Porphobilinogen. Reaction R00036 (hemB), as in step 4 of reaction sequence 1.
4) Porphobilinogen => Hydroxymethylbilane. Reaction R00084 (hemC), as in step 5 of reaction sequence 1.
5) Hydroxymethylbilane => Uroporphyrinogen III. Reaction R03165.
6) Uroporphyrinogen III => Precorrin 2. 2 S-Adenosyl-L-methionine + Uroporphyrinogen III <=> 2 S-Adenosyl-L-homocysteine + Precorrin 2 (R03194, EC 2.1.1.107). Catalysed by uroporphyrin-III C-methyltransferase / precorrin-2 dehydrogenase / sirohydrochlorin ferrochelatase: cysG (RHO12_08830).
7) Precorrin 2 => Sirohydrochlorin. Precorrin 2 + NAD+ <=> Sirohydrochlorin + NADH + H+ (R03947, EC 1.3.1.76). Catalysed by uroporphyrin-III C-methyltransferase / precorrin-2 dehydrogenase / sirohydrochlorin ferrochelatase: cysG.
8) Sirohydrochlorin => Siroheme. Siroheme + 2 H+ <=> Fe2+ + Sirohydrochlorin (R02864, EC 4.99.1.4). Catalysed by uroporphyrin-III C-methyltransferase / precorrin-2 dehydrogenase / sirohydrochlorin ferrochelatase: cysG.

Further reactions
- Coproporphyrin III => Fe-coproporphyrin III. Fe-coproporphyrin III + 2 H+ <=> Coproporphyrin III + Fe2+ (R11329, EC 4.99.1.9). Catalysed by protoporphyrin/coproporphyrin ferrochelatase: hemH.
- Uroporphyrinogen I => Coproporphyrinogen I. Uroporphyrinogen I <=> Coproporphyrinogen I + 4 CO2 (R04972, EC 4.1.1.37). Catalysed by uroporphyrinogen decarboxylase: hemE.

Name of this pathway: Porphyrin metabolism - Orbus sturtevantii
KEGG pathway osv00860
Class: Metabolism > Metabolism of cofactors and vitamins

Modules complete in this genome
- Heme biosynthesis, plants and bacteria, glutamate => heme (M00121)
